A KEGG organism pathway
Organism: Vibrio ziniensis (Prokaryotes > Bacteria > other Gammaproteobacteria > Vibrio)
Projected from a reference pathway through KEGG orthologs, so not all of it need apply to this organism.
Only part of this genome's gene assignments is listed here.

## Reactions
L-Glutamate => L-Glutamyl 5-phosphate. ATP + L-Glutamate <=> ADP + L-Glutamyl 5-phosphate (R00239, EC 2.7.2.11). Catalysed by glutamate 5-kinase: proB (G5S32_11320).

This pathway is Carbapenem biosynthesis - Vibrio ziniensis.
KEGG pathway vzi00332
Class: Metabolism > Biosynthesis of other secondary metabolites
